Pathway: Ubiquinone and other terpenoid-quinone biosynthesis - Cephus cinctus (wheat stem sawfly)
KEGG pathway ccin00130
Organism: Cephus cinctus (wheat stem sawfly) (Eukaryotes > Animals > Insects > Hymenoptera)
The steps and any description are KEGG's general ones. This genome's genes are matched to them by orthology.
Class: Metabolism > Metabolism of cofactors and vitamins

[Ubiquinone biosynthesis, eukaryotes, 4-hydroxybenzoate + polyprenyl-PP => ubiquinone (module M00128, partly present)]
1. 4-Hydroxybenzoate + all-trans-Polyprenyl diphosphate => 4-Hydroxy-3-polyprenylbenzoate. all-trans-Polyprenyl diphosphate + 4-Hydroxybenzoate <=> 4-Hydroxy-3-polyprenylbenzoate + Diphosphate (R05000, EC 2.5.1.39). Catalysed by 4-hydroxybenzoate polyprenyltransferase: Coq2 (107270279).
2. 4-Hydroxy-3-polyprenylbenzoate => 3,4-Dihydroxy-5-polyprenylbenzoate. 4-Hydroxy-3-polyprenylbenzoate + 2 Reduced [2Fe-2S] ferredoxin + Oxygen + 2 H+ <=> 3,4-Dihydroxy-5-polyprenylbenzoate + 2 Oxidized [2Fe-2S] ferredoxin + H2O (R08770, EC 1.14.15.45). Catalysed by 4-hydroxy-3-polyprenylbenzoate 5-hydroxylase / 2-methoxy-6-polyprenylphenol 4-hydroxylase: Coq6 (112494071).
3. 3,4-Dihydroxy-5-polyprenylbenzoate => 3-Methoxy-4-hydroxy-5-polyprenylbenzoate. 3,4-Dihydroxy-5-polyprenylbenzoate + S-Adenosyl-L-methionine <=> 3-Methoxy-4-hydroxy-5-polyprenylbenzoate + S-Adenosyl-L-homocysteine (R08771, EC 2.1.1.114). Catalysed by polyprenyldihydroxybenzoate methyltransferase / 3-demethylubiquinol 3-O-methyltransferase: Coq3 (107268888).
4. 3-Methoxy-4-hydroxy-5-polyprenylbenzoate => 2-Polyprenyl-6-methoxyphenol. Reaction R08772. No gene is listed for this step.
5. 2-Polyprenyl-6-methoxyphenol => 2-Methoxy-6-all-trans-polyprenyl-1,4-benzoquinol. 2-Polyprenyl-6-methoxyphenol + 2 Reduced [2Fe-2S] ferredoxin + Oxygen + 2 H+ <=> 2-Methoxy-6-all-trans-polyprenyl-1,4-benzoquinol + 2 Oxidized [2Fe-2S] ferredoxin + H2O (R13426, EC 1.14.15.46). Catalysed by 4-hydroxy-3-polyprenylbenzoate 5-hydroxylase / 2-methoxy-6-polyprenylphenol 4-hydroxylase: Coq6.
6. 2-Methoxy-6-all-trans-polyprenyl-1,4-benzoquinol => 5-Methoxy-2-methyl-3-(all-trans-polyprenyl)benzene-1,4-diol. S-Adenosyl-L-methionine + 2-Methoxy-6-all-trans-polyprenyl-1,4-benzoquinol <=> S-Adenosyl-L-homocysteine + 5-Methoxy-2-methyl-3-(all-trans-polyprenyl)benzene-1,4-diol (R09737, EC 2.1.1.201). Catalysed by 2-methoxy-6-polyprenyl-1,4-benzoquinol methylase: Coq5 (107266620).
7. 5-Methoxy-2-methyl-3-(all-trans-polyprenyl)benzene-1,4-diol <=> 2-Polyprenyl-3-methyl-6-methoxy-1,4-benzoquinone. Reaction R13456. No gene is listed for this step.
8. 2-Polyprenyl-3-methyl-6-methoxy-1,4-benzoquinone => 2-Polyprenyl-3-methyl-5-hydroxy-6-methoxy-1,4-benzoquinone. 2-Polyprenyl-3-methyl-6-methoxy-1,4-benzoquinone + NADH + Oxygen <=> 2-Polyprenyl-3-methyl-5-hydroxy-6-methoxy-1,4-benzoquinone + NAD+ + H2O (R13408, EC 1.14.13.253). Catalysed by 3-demethoxyubiquinone 3-hydroxylase (NADH): Coq7 (107264013).
9. 2-Polyprenyl-3-methyl-5-hydroxy-6-methoxy-1,4-benzoquinone <=> Ubiquinone. 2-Polyprenyl-3-methyl-5-hydroxy-6-methoxy-1,4-benzoquinone + S-Adenosyl-L-methionine <=> Ubiquinone + S-Adenosyl-L-homocysteine (R08781, EC 2.1.1.64). Catalysed by polyprenyldihydroxybenzoate methyltransferase / 3-demethylubiquinol 3-O-methyltransferase: Coq3.

[Further reactions]
  5-Methoxy-2-methyl-3-(all-trans-polyprenyl)benzene-1,4-diol => 3-Demethylubiquinol. 5-Methoxy-2-methyl-3-(all-trans-polyprenyl)benzene-1,4-diol + Reduced acceptor + Oxygen <=> 3-Demethylubiquinol + Acceptor + H2O (R12067, EC 1.14.99.60). Catalysed by 3-demethoxyubiquinol 3-hydroxylase: Coq7.
  Phylloquinol => Vitamin K1 epoxide. Gla protein + Vitamin K1 epoxide + H2O <=> Gla protein precursor + Phylloquinol + CO2 + Oxygen (R05144, EC 4.1.1.90). Catalysed by vitamin K-dependent gamma-carboxylase: GC (107270980).
  Vitamin K1 epoxide => Phylloquinone. Phylloquinone + Oxidized dithiothreitol + H2O <=> Vitamin K1 epoxide + Dithiothreitol (R03511, EC 1.17.4.4). Catalysed by vitamin-K-epoxide reductase (warfarin-sensitive): Vkor (107272607).
  Links 2-Polyprenyl-3-methyl-6-methoxy-1,4-benzoquinone and 2-Polyprenyl-3-methyl-5-hydroxy-6-methoxy-1,4-benzoquinone. 2-Polyprenyl-3-methyl-6-methoxy-1,4-benzoquinone + Reduced acceptor + Oxygen <=> 2-Polyprenyl-3-methyl-5-hydroxy-6-methoxy-1,4-benzoquinone + Acceptor + H2O (R08775, EC 1.14.13.-). Catalysed by 3-demethoxyubiquinol 3-hydroxylase: Coq7.
  Menaquinol => 2,3-Epoxymenaquinone. 2,3-Epoxymenaquinone + Gla protein + H2O <=> Menaquinol + Gla protein precursor + CO2 + Oxygen (R09991, EC 4.1.1.90). Catalysed by vitamin K-dependent gamma-carboxylase: GC.
  2,3-Epoxymenaquinone => Menaquinone. 2,3-Epoxymenaquinone + Dithiothreitol <=> Menaquinone + Oxidized dithiothreitol + H2O (R09992, EC 1.17.4.4). Catalysed by vitamin-K-epoxide reductase (warfarin-sensitive): Vkor.
  L-Tyrosine => 3-(4-Hydroxyphenyl)pyruvate. L-Tyrosine + 2-Oxoglutarate <=> 3-(4-Hydroxyphenyl)pyruvate + L-Glutamate (R00734, EC 2.6.1.5). Catalysed by tyrosine aminotransferase: Tat (107271200).
  3-(4-Hydroxyphenyl)pyruvate => Homogentisate. 3-(4-Hydroxyphenyl)pyruvate + Oxygen <=> Homogentisate + CO2 (R02521, EC 1.13.11.27). Catalysed by 4-hydroxyphenylpyruvate dioxygenase: Hpd (107269185).
  4-Coumarate => p-Coumaroyl-CoA. ATP + 4-Coumarate + CoA <=> AMP + Diphosphate + p-Coumaroyl-CoA (R01616, EC 6.2.1.12). Catalysed by 4-coumarate--CoA ligase: 107274869, 107266055, 107275125, 107263994.
  2-Hexaprenyl-3-methyl-5-hydroxy-6-methoxy-1,4-benzoquinone => Ubiquinone. 2-Hexaprenyl-3-methyl-5-hydroxy-6-methoxy-1,4-benzoquinone + S-Adenosyl-L-methionine <=> Ubiquinone-6 + S-Adenosyl-L-homocysteine (R02175, EC 2.1.1.64). Catalysed by polyprenyldihydroxybenzoate methyltransferase / 3-demethylubiquinol 3-O-methyltransferase: Coq3.
  S-Adenosyl-L-methionine + 3-Demethylubiquinone-9 <=> S-Adenosyl-L-homocysteine + Ubiquinone-9 (R07235, EC 2.1.1.64). Catalysed by polyprenyldihydroxybenzoate methyltransferase / 3-demethylubiquinol 3-O-methyltransferase: Coq3.
  2-Polyprenyl-6-methoxyphenol + Oxygen <=> 2-Polyprenyl-6-methoxy-1,4-benzoquinone + H2O (R08773, EC 1.14.13.-). Catalysed by 4-hydroxy-3-polyprenylbenzoate 5-hydroxylase / 2-methoxy-6-polyprenylphenol 4-hydroxylase: Coq6.
  2-Polyprenyl-6-methoxy-1,4-benzoquinone + S-Adenosyl-L-methionine <=> 2-Polyprenyl-3-methyl-6-methoxy-1,4-benzoquinone + S-Adenosyl-L-homocysteine (R08774). Catalysed by 2-methoxy-6-polyprenyl-1,4-benzoquinol methylase: Coq5.
